Psychrobacter_glaciei_A18_bc62_testmultiplegenomes (TheMEMOLab/SalmonMicrobialGenomeAtlas_SMGA): Biotin metabolism
Organism: Psychrobacter glaciei
5 reactions and 4 genes.
The model file names no subsystems; reactions are grouped by the subsystem or pathway that their identifiers have in BiGG, VMH, KEGG or MetaCyc, so a group may be only a fragment of its pathway.

reaction | equation | compartment | EC | gene rule | PMID
biotin CoA ligase AMP forming | ATP + Biotin -> Diphosphate + Biotinyl 5 AMP | cytosol | 6.2.1.11, 6.3.4.10, 6.3.4.11 | Psychrobacter_glaciei_A18_bc62__testmultiplegenomes.RAST.CDS.2266 | -
Biotinyl 5 AMP apo carboxylase ligase AMP forming | Biotinyl 5 AMP + Apocarboxylase (Lys residue) <-> H+ + AMP + Holocarboxylase (biotin covalent bound to Lys residue of apoC) | cytosol | 6.3.4.10, 6.3.4.11, 6.3.4.15 | Psychrobacter_glaciei_A18_bc62__testmultiplegenomes.RAST.CDS.2266 | -
6 Carboxyhexanoyl CoA L alanine C carboxyhexanoyltransferase decarboxylating | H+ + L-Alanine + Pimeloyl-CoA -> CO2 + CoA + 8-Amino-7-oxononanoate | cytosol | 2.3.1.47 | Psychrobacter_glaciei_A18_bc62__testmultiplegenomes.RAST.CDS.2766 | -
S Adenosyl L methionine 8 amino 7 oxononanoate aminotransferase | S-Adenosyl-L-methionine + 8-Amino-7-oxononanoate <-> S-Adenosyl-4-methylthio-2-oxobutanoate + 7,8-Diaminononanoate | cytosol | 2.6.1.62 | Psychrobacter_glaciei_A18_bc62__testmultiplegenomes.RAST.CDS.2244 | -
7 8 Diaminononanoate carbon dioxide cyclo ligase | ATP + CO2 + 7,8-Diaminononanoate -> 3 H+ + ADP + Phosphate + Dethiobiotin | cytosol | 6.3.3.3 | Psychrobacter_glaciei_A18_bc62__testmultiplegenomes.RAST.CDS.2243 | -

Genes: Psychrobacter_glaciei_A18_bc62__testmultiplegenomes.RAST.CDS.2266, Psychrobacter_glaciei_A18_bc62__testmultiplegenomes.RAST.CDS.2243, Psychrobacter_glaciei_A18_bc62__testmultiplegenomes.RAST.CDS.2766, Psychrobacter_glaciei_A18_bc62__testmultiplegenomes.RAST.CDS.2244